One subsystem of EMBL GEMs Altibacter lentus JL2010, a genome-scale metabolic model of Altibacter lentus JL2010: 13 reactions and 11 genes.
The model file names no subsystems; reactions are grouped by the subsystem or pathway that their identifiers have in BiGG, VMH, KEGG or MetaCyc, so a group may be only a fragment of its pathway.

1. Acetylornithine transaminase, EC 2.6.1.11
   N2-Acetyl-L-ornithine + 2-Oxoglutarate <=> N-Acetyl-L-glutamate 5-semialdehyde + L-Glutamate  (cytosol)
   Genes: WP_034258926.1

2. Aminopeptidase (pro-gly)
   H2O + L-Prolinylglycine => Glycine + L-Proline  (cytosol)
   Genes: WP_034258906.1 or WP_034261311.1

3. Proline dehydrogenase, EC 1.5.99.8
   FAD + L-Proline => 1-Pyrroline-5-carboxylate + FADH2 + H+  (cytosol)
   Genes: WP_034258415.1

4. 1-pyrroline-5-carboxylate dehydrogenase, EC 1.5.1.12
   1-Pyrroline-5-carboxylate + 2 H2O + NAD+ => L-Glutamate + H+ + NADH  (cytosol)
   Genes: WP_034258415.1 or WP_034262522.1

5. Arginine decarboxylase, EC 4.1.1.19
   L-Arginine + H+ => Agmatine + CO2  (cytosol)
   Genes: WP_034260769.1

6. Agmatinase, EC 3.5.3.11
   Agmatine + H2O => Putrescine + Urea  (cytosol)
   Genes: WP_034260771.1

7. Putrescine Transaminase, EC 2.6.1.82
   2-Oxoglutarate + Putrescine => 4-Aminobutanal + L-Glutamate  (cytosol)
   Genes: WP_034258926.1

8. Aminobutyraldehyde dehydrogenase, EC 1.2.1.3
   4-Aminobutanal + H2O + NAD+ => 4-Aminobutanoate + 2 H+ + NADH  (cytosol)
   Genes: WP_034258585.1

9. Carbamoyl-phosphate synthase (glutamine-hydrolysing), EC 6.3.5.5
   2 ATP + L-Glutamine + H2O + Bicarbonate => 2 ADP + Carbamoyl phosphate + L-Glutamate + 2 H+ + Phosphate  (cytosol)
   Genes: WP_034258619.1 or WP_034259276.1 or (WP_034258619.1 and WP_034259276.1)

10. Ornithine transaminase, EC 2.6.1.13
   2-Oxoglutarate + Ornithine => L-Glutamate + L-Glutamate 5-semialdehyde  (cytosol)
   Genes: WP_034258926.1

11. L-glutamate 5-semialdehyde dehydratase (spontaneous)
   L-Glutamate 5-semialdehyde => 1-Pyrroline-5-carboxylate + H+ + H2O  (cytosol)
   Genes: none (spontaneous)

12. Succinate-semialdehyde dehydrogenase (NAD), EC 1.2.1.24
   H2O + NAD+ + Succinic semialdehyde => 2 H+ + NADH + Succinate  (cytosol)
   Genes: WP_034258341.1

13. Succinate-semialdehyde dehydrogenase (NADP), EC 1.2.1.79
   H2O + NADP+ + Succinic semialdehyde => 2 H+ + NADPH + Succinate  (cytosol)
   Genes: WP_034258341.1

Genes: WP_034258585.1, WP_034258926.1, WP_034260771.1, WP_034258906.1, WP_034261311.1, WP_034260769.1, WP_034258619.1, WP_034259276.1, WP_034258415.1, WP_034262522.1, WP_034258341.1

Subsystem: Arginine and proline metabolism